# Protein homeostasis > proteolysis > serine-type peptidase activities > S8-class protease (subtilisin) families

Organism: Setaria italica
Source: MapMan bin assignment (PLAZA 5.0)

Protein homeostasis > proteolysis > serine-type peptidase activities > S8-class protease (subtilisin) families > protease (SBT1) (13):
Seita.1G339900, Seita.6G169800, Seita.3G229000, Seita.2G218700, Seita.1G340400, Seita.9G543400, Seita.5G394600, Seita.9G472700, Seita.9G081900, Seita.1G340100, Seita.9G253700, Seita.7G206300, Seita.9G171900

Protein homeostasis > proteolysis > serine-type peptidase activities > S8-class protease (subtilisin) families > protease (SBT2) (4):
Seita.4G242700, Seita.5G332300, Seita.7G030900, Seita.7G186000

Protein homeostasis > proteolysis > serine-type peptidase activities > S8-class protease (subtilisin) families > protease (SBT3) (2):
Seita.2G284700 Seita.9G533900

Protein homeostasis > proteolysis > serine-type peptidase activities > S8-class protease (subtilisin) families > protease (SBT4) (4):
Seita.2G091400 Seita.2G068800 Seita.2G069000 Seita.2G069100

Protein homeostasis > proteolysis > serine-type peptidase activities > S8-class protease (subtilisin) families > protease (SBT5) (8):
Seita.5G039900 Seita.4G219900 Seita.1G046800 Seita.2G246500 Seita.2G109700 Seita.5G303900 Seita.6G113300 Seita.5G285700

Protein homeostasis > proteolysis > serine-type peptidase activities > S8-class protease (subtilisin) families > protease (SBT6.1) (1):
Seita.4G061900

Protein homeostasis > proteolysis > serine-type peptidase activities > S8-class protease (subtilisin) families > protease (SBT6.2) (1):
Seita.1G263600

Identifier: 19.4.2.1
Parent bin: Protein homeostasis > proteolysis > serine-type peptidase activities
Child terms with annotated genes: Protein homeostasis > proteolysis > serine-type peptidase activities > S8-class protease (subtilisin) families > protease (SBT1) (13); Protein homeostasis > proteolysis > serine-type peptidase activities > S8-class protease (subtilisin) families > protease (SBT2) (4); Protein homeostasis > proteolysis > serine-type peptidase activities > S8-class protease (subtilisin) families > protease (SBT3) (2); Protein homeostasis > proteolysis > serine-type peptidase activities > S8-class protease (subtilisin) families > protease (SBT4) (4); Protein homeostasis > proteolysis > serine-type peptidase activities > S8-class protease (subtilisin) families > protease (SBT5) (8); Protein homeostasis > proteolysis > serine-type peptidase activities > S8-class protease (subtilisin) families > protease (SBT6.1) (1); Protein homeostasis > proteolysis > serine-type peptidase activities > S8-class protease (subtilisin) families > protease (SBT6.2) (1)
